EMBL GEMs Thauera terpenica 58Eu: Glycolysis / Gluconeogenesis
Organism: Thauera terpenica 58Eu
16 reactions and 22 genes.
The model file names no subsystems; reactions are grouped by the subsystem or pathway that their identifiers have in BiGG, VMH, KEGG or MetaCyc, so a group may be only a fragment of its pathway.

reaction | equation | compartment | EC | gene rule | PMID
Alcohol dehydrogenase (ethanol, NADP) | Ethanol + Nicotinamide adenine dinucleotide phosphate <-> Acetaldehyde + H+ + Nicotinamide adenine dinucleotide phosphate - reduced | cytosol | 1.1.1.1, 1.1.1.184, 1.1.1.2 | WP_021248351.1 | -
Enolase | D-Glycerate 2-phosphate <-> H2O + Phosphoenolpyruvate | cytosol | 4.2.1.11 | WP_021247899.1 | -
Pyruvate kinase | ADP + H+ + Phosphoenolpyruvate -> ATP + Pyruvate | cytosol | 2.7.1.40 | WP_021248093.1 or WP_021248472.1 or WP_031346613.1 | -
Pyruvate dehydrogenase | Coenzyme A + Nicotinamide adenine dinucleotide + Pyruvate -> Acetyl-CoA + CO2 + Nicotinamide adenine dinucleotide - reduced | cytosol | 2.3.1.12 | (WP_021248782.1 and WP_021249499.1 and WP_021249500.1) or (WP_021249498.1 and WP_021249499.1 and WP_021249500.1) | -
Phosphoenolpyruvate synthase | ATP + H2O + Pyruvate -> AMP + 2 H+ + Phosphoenolpyruvate + Phosphate | cytosol | 2.7.9.2 | WP_021249180.1 or WP_021249896.1 | -
Hexokinase (D-glucose:ATP) | ATP + D-Glucose -> ADP + D-Glucose 6-phosphate + H+ | cytosol | 2.7.1.2 | WP_021247863.1 | -
Glucose-6-phosphate isomerase | D-Glucose 6-phosphate <-> D-Fructose 6-phosphate | cytosol | 5.3.1.9 | WP_031346138.1 | -
Phosphofructokinase | ATP + D-Fructose 6-phosphate -> ADP + D-Fructose 1,6-bisphosphate + H+ | cytosol | 2.7.1.11 | WP_021249293.1 | -
Fructose-bisphosphate aldolase | D-Fructose 1,6-bisphosphate <-> Dihydroxyacetone phosphate + Glyceraldehyde 3-phosphate | cytosol | 4.1.2.13 | WP_021248094.1 | -
Triose-phosphate isomerase | Dihydroxyacetone phosphate <-> Glyceraldehyde 3-phosphate | cytosol | 5.3.1.1 | WP_040830300.1 | -
Glyceraldehyde-3-phosphate dehydrogenase | Glyceraldehyde 3-phosphate + Nicotinamide adenine dinucleotide + Phosphate <-> 3-Phospho-D-glyceroyl phosphate + H+ + Nicotinamide adenine dinucleotide - reduced | cytosol | 1.2.1.59 | WP_021248090.1 | -
Glyceraldehyde-3-phosphate dehydrogenase (NAD(P)+) (phosphorylating) | 3-Phospho-D-glyceroyl phosphate + H+ + Nicotinamide adenine dinucleotide phosphate - reduced -> Glyceraldehyde 3-phosphate + Nicotinamide adenine dinucleotide phosphate + Phosphate | cytosol | 1.2.1.59 | WP_021248090.1 | -
Phosphoglycerate kinase | 3-Phospho-D-glycerate + ATP <-> 3-Phospho-D-glyceroyl phosphate + ADP | cytosol | 2.7.2.3 | WP_021248091.1 | -
Fructose-bisphosphatase | D-Fructose 1,6-bisphosphate + H2O -> D-Fructose 6-phosphate + Phosphate | cytosol | 3.1.3.11 | WP_021248087.1 or WP_021249573.1 | -
PEPCK re | GTP + Oxaloacetate -> CO2 + GDP + Phosphoenolpyruvate | cytosol | 4.1.1.32 | WP_021248371.1 | -
Phosphoglycerate mutase | D-Glycerate 2-phosphate <-> 3-Phospho-D-glycerate | cytosol | 5.4.2.12 | WP_021249561.1 | -

Genes: WP_021248351.1, WP_021247899.1, WP_021248094.1, WP_021248087.1, WP_021249573.1, WP_021248090.1, WP_021247863.1, WP_021248782.1, WP_021249499.1, WP_021249500.1, WP_021249498.1, WP_021248371.1, WP_021249293.1, WP_031346138.1, WP_021248091.1, WP_021249561.1, WP_021249180.1, WP_021249896.1, WP_021248093.1, WP_021248472.1, WP_031346613.1, WP_040830300.1